Protein biosynthesis > organelle machinery > mitochondrial ribosome > large ribosomal subunit proteome > component mtRPL1
Populus trichocarpa, MapMan bin assignment (PLAZA 5.0)

Identifier: 17.7.1.1.1
Parent bin: Protein biosynthesis > organelle machinery > mitochondrial ribosome > large ribosomal subunit proteome

Genes assigned to this bin (1):
- LOC7466300 (uncharacterized LOC7466300)
